Organism: Guptibacillus hwajinpoensis. Proteins placed by automatic annotation (unreviewed entries).

Sub-pathway: glycine from L-serine
Step 1 of 1: glycine hydroxymethyltransferase (EC 2.1.2.1). Genes: glyA (AB986_11845, A0A0J6FQQ9)
  (6R)-5,10-methylene-5,6,7,8-tetrahydrofolate + glycine + H2O = (6S)-5,6,7,8-tetrahydrofolate + L-serine [RHEA:15481]

Pathway: glycine biosynthesis (amino-acid biosynthesis) in Guptibacillus hwajinpoensis.
